# Lysine biosynthesis - Parvibaculum lavamentivorans
KEGG pathway pla00300
Organism: Parvibaculum lavamentivorans (Prokaryotes > Bacteria > Alphaproteobacteria > Parvibaculum)
Genes are placed on KEGG's reference pathway by orthology. The organism may not use every step.
Class: Metabolism > Amino acid metabolism

## Lysine biosynthesis, succinyl-DAP pathway, aspartate => lysine (module M00016, complete in this genome)
Step 1: L-Aspartate => 4-Phospho-L-aspartate. ATP + L-Aspartate <=> ADP + 4-Phospho-L-aspartate (R00480, EC 2.7.2.4). Catalysed by aspartate kinase: Plav_1743.
Step 2: 4-Phospho-L-aspartate => L-Aspartate 4-semialdehyde. L-Aspartate 4-semialdehyde + Orthophosphate + NADP+ <=> 4-Phospho-L-aspartate + NADPH + H+ (R02291, EC 1.2.1.11). Catalysed by aspartate-semialdehyde dehydrogenase: Plav_1426, Plav_3501.
Step 3: L-Aspartate 4-semialdehyde => (2S,4S)-4-Hydroxy-2,3,4,5-tetrahydrodipicolinate. L-Aspartate 4-semialdehyde + Pyruvate <=> (2S,4S)-4-Hydroxy-2,3,4,5-tetrahydrodipicolinate + H2O (R10147, EC 4.3.3.7). Catalysed by 4-hydroxy-tetrahydrodipicolinate synthase: Plav_2862.
Step 4: (2S,4S)-4-Hydroxy-2,3,4,5-tetrahydrodipicolinate => 2,3,4,5-Tetrahydrodipicolinate. 2,3,4,5-Tetrahydrodipicolinate + NAD+ + H2O <=> (2S,4S)-4-Hydroxy-2,3,4,5-tetrahydrodipicolinate + NADH + H+ (R04198, EC 1.17.1.8). Catalysed by 4-hydroxy-tetrahydrodipicolinate reductase: Plav_3571. Alternatively: 2,3,4,5-Tetrahydrodipicolinate + NADP+ + H2O <=> (2S,4S)-4-Hydroxy-2,3,4,5-tetrahydrodipicolinate + NADPH + H+ (R04199, EC 1.17.1.8). Catalysed by 4-hydroxy-tetrahydrodipicolinate reductase: Plav_3571.
Step 5: 2,3,4,5-Tetrahydrodipicolinate => N-Succinyl-2-L-amino-6-oxoheptanedioate. Succinyl-CoA + 2,3,4,5-Tetrahydrodipicolinate + H2O <=> CoA + N-Succinyl-2-L-amino-6-oxoheptanedioate (R04365, EC 2.3.1.117). Catalysed by 2,3,4,5-tetrahydropyridine-2,6-dicarboxylate N-succinyltransferase: Plav_0267.
Step 6: N-Succinyl-2-L-amino-6-oxoheptanedioate <=> N-Succinyl-LL-2,6-diaminoheptanedioate. N-Succinyl-LL-2,6-diaminoheptanedioate + 2-Oxoglutarate <=> N-Succinyl-2-L-amino-6-oxoheptanedioate + L-Glutamate (R04475, EC 2.6.1.17). Catalysed by acetylornithine/N-succinyldiaminopimelate aminotransferase: Plav_0402; N-succinyldiaminopimelate aminotransferase: Plav_3242.
Step 7: N-Succinyl-LL-2,6-diaminoheptanedioate => LL-2,6-Diaminoheptanedioate. N-Succinyl-LL-2,6-diaminoheptanedioate + H2O <=> Succinate + LL-2,6-Diaminoheptanedioate (R02734, EC 3.5.1.18). Catalysed by succinyl-diaminopimelate desuccinylase: Plav_0266.
Step 8: LL-2,6-Diaminoheptanedioate <=> meso-2,6-Diaminoheptanedioate (R02735, EC 5.1.1.7). Catalysed by diaminopimelate epimerase: Plav_1415.
Step 9: meso-2,6-Diaminoheptanedioate => L-Lysine. meso-2,6-Diaminoheptanedioate <=> L-Lysine + CO2 (R00451, EC 4.1.1.20). Catalysed by diaminopimelate decarboxylase: Plav_1600.

## Further reactions
  meso-2,6-Diaminoheptanedioate => UDP-N-acetylmuramoyl-L-alanyl-gamma-D-glutamyl-meso-2,6-diaminopimelate. ATP + UDP-N-acetylmuramoyl-L-alanyl-D-glutamate + meso-2,6-Diaminoheptanedioate <=> ADP + Orthophosphate + UDP-N-acetylmuramoyl-L-alanyl-gamma-D-glutamyl-meso-2,6-diaminopimelate (R02788, EC 6.3.2.13). Catalysed by UDP-N-acetylmuramoyl-L-alanyl-D-glutamate--2,6-diaminopimelate ligase: Plav_2416.
  UDP-N-acetylmuramoyl-L-alanyl-gamma-D-glutamyl-meso-2,6-diaminopimelate => UDP-N-acetylmuramoyl-L-alanyl-D-glutamyl-6-carboxy-L-lysyl-D-alanyl-D-alanine. ATP + UDP-N-acetylmuramoyl-L-alanyl-gamma-D-glutamyl-meso-2,6-diaminopimelate + D-Alanyl-D-alanine <=> ADP + Orthophosphate + UDP-N-acetylmuramoyl-L-alanyl-D-glutamyl-6-carboxy-L-lysyl-D-alanyl-D-alanine (R04617, EC 6.3.2.10). Catalysed by UDP-N-acetylmuramoyl-tripeptide--D-alanyl-D-alanine ligase: Plav_2417.
  L-Homoserine <=> L-Aspartate 4-semialdehyde. L-Homoserine + NAD+ <=> L-Aspartate 4-semialdehyde + NADH + H+ (R01773, EC 1.1.1.3). Catalysed by homoserine dehydrogenase: Plav_2946.
  L-Homoserine <=> L-Aspartate 4-semialdehyde. L-Homoserine + NADP+ <=> L-Aspartate 4-semialdehyde + NADPH + H+ (R01775, EC 1.1.1.3). Catalysed by homoserine dehydrogenase: Plav_2946.

## Modules complete in this genome
  Lysine biosynthesis, succinyl-DAP pathway, aspartate => lysine (M00016)
